A KEGG organism pathway
Organism: Sorangium cellulosum So0157-2 (Prokaryotes > Bacteria > Myxococcota > Sorangium)
Genes are placed on KEGG's reference pathway by orthology. The organism may not use every step.

Reaction sequence 1:
(1) Cob(II)yrinate a,c diamide => Adenosyl cobyrinate a,c diamide. 2 ATP + 2 Cob(II)yrinate a,c diamide + [Reduced NADPH---hemoprotein reductase] <=> 2 Triphosphate + 2 Adenosyl cobyrinate a,c diamide + [Oxidized NADPH---hemoprotein reductase] (R12184, EC 2.5.1.17). Catalysed by cob(I)alamin adenosyltransferase: SCE1572_23120; cob(I)alamin adenosyltransferase: SCE1572_01950.
(2) Adenosyl cobyrinate a,c diamide => Adenosyl cobyrinate hexaamide. Adenosyl cobyrinate a,c diamide + 4 L-Glutamine + 4 ATP + 4 H2O <=> Adenosyl cobyrinate hexaamide + 4 L-Glutamate + 4 Orthophosphate + 4 ADP (R05225, EC 6.3.5.10). Catalysed by adenosylcobyric acid synthase: SCE1572_01930.
(3) Adenosyl cobyrinate hexaamide => Adenosyl cobinamide. ATP + Adenosyl cobyrinate hexaamide + (R)-1-Aminopropan-2-ol <=> ADP + Orthophosphate + Adenosyl cobinamide (R07302, EC 6.3.1.10). Catalysed by adenosylcobinamide-phosphate synthase: SCE1572_01935.
(4) Adenosyl cobinamide => Adenosyl cobinamide phosphate. Adenosyl cobinamide + ATP <=> Adenosyl cobinamide phosphate + ADP (R05221, EC 2.7.1.156). Catalysed by adenosylcobinamide kinase / adenosylcobinamide-phosphate guanylyltransferase: SCE1572_01940. Alternatively: Adenosyl cobinamide + GTP <=> Adenosyl cobinamide phosphate + GDP (R06558, EC 2.7.1.156). Catalysed by adenosylcobinamide kinase / adenosylcobinamide-phosphate guanylyltransferase: SCE1572_01940.
- Alternative to steps 3-4: Adenosyl cobyrinate hexaamide => Adenosyl cobinamide phosphate. Adenosyl cobyrinate hexaamide + D-1-Aminopropan-2-ol O-phosphate + ATP <=> Adenosyl cobinamide phosphate + ADP + Orthophosphate (R06529, EC 6.3.1.10). Catalysed by adenosylcobinamide-phosphate synthase: SCE1572_01935.
(5) Adenosyl cobinamide phosphate => Adenosine-GDP-cobinamide. Adenosyl cobinamide phosphate + GTP <=> Adenosine-GDP-cobinamide + Diphosphate (R05222, EC 2.7.7.62). Catalysed by adenosylcobinamide kinase / adenosylcobinamide-phosphate guanylyltransferase: SCE1572_01940.
(6) New starting compound: Dimethylbenzimidazole => N1-(5-Phospho-alpha-D-ribosyl)-5,6-dimethylbenzimidazole. Nicotinate D-ribonucleotide + Dimethylbenzimidazole <=> Nicotinate + N1-(5-Phospho-alpha-D-ribosyl)-5,6-dimethylbenzimidazole + H+ (R04148, EC 2.4.2.21). Catalysed by nicotinate-nucleotide--dimethylbenzimidazole phosphoribosyltransferase: SCE1572_40655.
(7) N1-(5-Phospho-alpha-D-ribosyl)-5,6-dimethylbenzimidazole => alpha-Ribazole. N1-(5-Phospho-alpha-D-ribosyl)-5,6-dimethylbenzimidazole + H2O <=> alpha-Ribazole + Orthophosphate (R04594, EC 3.1.3.73). Catalysed by alpha-ribazole phosphatase: SCE1572_40665.
(8) Adenosine-GDP-cobinamide + alpha-Ribazole => Cobamide coenzyme. Cobamide coenzyme + GMP <=> Adenosine-GDP-cobinamide + alpha-Ribazole (R05223, EC 2.7.8.26). Catalysed by adenosylcobinamide-GDP ribazoletransferase: SCE1572_40660.

Reaction sequence 2 (genes listed for only part of it):
(1) Uroporphyrinogen III => Precorrin 2. 2 S-Adenosyl-L-methionine + Uroporphyrinogen III <=> 2 S-Adenosyl-L-homocysteine + Precorrin 2 (R03194, EC 2.1.1.107). Catalysed by uroporphyrinogen III methyltransferase / synthase: SCE1572_00065.
(2) Precorrin 2 => Sirohydrochlorin. Precorrin 2 + NAD+ <=> Sirohydrochlorin + NADH + H+ (R03947, EC 1.3.1.76). Catalysed by precorrin-2 dehydrogenase: SCE1572_02950.
(3) Sirohydrochlorin => Cobalt-sirohydrochlorin. Sirohydrochlorin + Cobalt ion <=> Cobalt-sirohydrochlorin + 2 H+ (R05807, EC 4.99.1.3). Catalysed by sirohydrochlorin cobaltochelatase: SCE1572_02120.
(4) Cobalt-sirohydrochlorin => Cobalt-factor III. Cobalt-sirohydrochlorin + S-Adenosyl-L-methionine <=> Cobalt-factor III + S-Adenosyl-L-homocysteine (R05808, EC 2.1.1.151). Catalysed by precorrin-2/cobalt-factor-2 C20-methyltransferase: SCE1572_02065.
(5) Cobalt-factor III => Cobalt-precorrin 4. S-Adenosyl-L-methionine + Cobalt-factor III + Reduced acceptor <=> S-Adenosyl-L-homocysteine + Cobalt-precorrin 4 + Acceptor (R11580, EC 2.1.1.272). Catalysed by precorrin-3B C17-methyltransferase / cobalt-factor III methyltransferase: SCE1572_02055.
(6) Cobalt-precorrin 4 => Cobalt-precorrin 5A. Cobalt-precorrin 4 + S-Adenosyl-L-methionine <=> Cobalt-precorrin 5A + S-Adenosyl-L-homocysteine (R05810, EC 2.1.1.271). Catalysed by precorrin-4/cobalt-precorrin-4 C11-methyltransferase: SCE1572_01955.
(7) Cobalt-precorrin 5A => Cobalt-precorrin 5B. Cobalt-precorrin 5A + H2O <=> Cobalt-precorrin 5B + Acetaldehyde (R07772, EC 3.7.1.12). Catalysed by cobalt-precorrin 5A hydrolase: SCE1572_02060.
(8) Cobalt-precorrin 5B => Cobalt-precorrin 6. Cobalt-precorrin 5B + S-Adenosyl-L-methionine <=> Cobalt-precorrin 6 + S-Adenosyl-L-homocysteine (R07773, EC 2.1.1.195). Catalysed by cobalt-precorrin-5B (C1)-methyltransferase: SCE1572_02080.
(9) Cobalt-precorrin 6 => Cobalt-dihydro-precorrin 6. Reaction R05812. No gene is listed for this step.
(10) Cobalt-dihydro-precorrin 6 => Cobalt-precorrin 7. Cobalt-dihydro-precorrin 6 + S-Adenosyl-L-methionine <=> Cobalt-precorrin 7 + S-Adenosyl-L-homocysteine + CO2 (R07774, EC 2.1.1.196). Catalysed by precorrin-6B C5,15-methyltransferase / cobalt-precorrin-6B C5,C15-methyltransferase: SCE1572_02070.
(11) Cobalt-precorrin 7 => Cobalt-precorrin 8. Cobalt-precorrin 7 + S-Adenosyl-L-methionine <=> Cobalt-precorrin 8 + S-Adenosyl-L-homocysteine (R07775, EC 2.1.1.289). Catalysed by precorrin-6B C5,15-methyltransferase / cobalt-precorrin-6B C5,C15-methyltransferase: SCE1572_02070.
(12) Cobalt-precorrin 8 <=> Cobyrinate (R05814, EC 5.4.99.60). Catalysed by precorrin-8X/cobalt-precorrin-8 methylmutase: SCE1572_02075.
(13) Cobyrinate => Cob(II)yrinate a,c diamide. Cobyrinate + 2 L-Glutamine + 2 ATP + 2 H2O <=> Cob(II)yrinate a,c diamide + 2 L-Glutamate + 2 ADP + 2 Orthophosphate (R05815, EC 6.3.5.11). Catalysed by cobyrinic acid a,c-diamide synthase: SCE1572_01945.

Reaction sequence 3 (genes listed for only part of it):
(1) L-Glutamate => L-Glutamyl-tRNA(Glu). tRNA(Glu) + L-Glutamate + ATP <=> L-Glutamyl-tRNA(Glu) + Diphosphate + AMP (R05578, EC 6.1.1.17). Catalysed by glutamyl-tRNA synthetase: SCE1572_03990.
(2) L-Glutamyl-tRNA(Glu) => (S)-4-Amino-5-oxopentanoate. L-Glutamyl-tRNA(Glu) + NADPH + H+ <=> (S)-4-Amino-5-oxopentanoate + tRNA(Glu) + NADP+ (R04109, EC 1.2.1.70). Catalysed by glutamyl-tRNA reductase: SCE1572_10320.
(3) (S)-4-Amino-5-oxopentanoate => 5-Aminolevulinate. 5-Aminolevulinate <=> (S)-4-Amino-5-oxopentanoate (R02272, EC 5.4.3.8). Catalysed by glutamate-1-semialdehyde 2,1-aminomutase: SCE1572_51770.
(4) 5-Aminolevulinate => Porphobilinogen. 2 5-Aminolevulinate <=> Porphobilinogen + 2 H2O (R00036, EC 4.2.1.24). Catalysed by porphobilinogen synthase: SCE1572_00075.
(5) Porphobilinogen => Hydroxymethylbilane. 4 Porphobilinogen + H2O <=> Hydroxymethylbilane + 4 Ammonia (R00084, EC 2.5.1.61). Catalysed by hydroxymethylbilane synthase: hemC (SCE1572_10325).
(6) Hydroxymethylbilane => Uroporphyrinogen III. Hydroxymethylbilane <=> Uroporphyrinogen III + H2O (R03165, EC 4.2.1.75). Catalysed by uroporphyrinogen-III synthase: SCE1572_38165; uroporphyrinogen III methyltransferase / synthase: SCE1572_00065.
(7) Uroporphyrinogen III => Coproporphyrinogen III. Uroporphyrinogen III <=> Coproporphyrinogen III + 4 CO2 (R03197, EC 4.1.1.37). Catalysed by uroporphyrinogen decarboxylase: hemE (SCE1572_46550).
(8) Coproporphyrinogen III => Protoporphyrinogen IX. Reaction R03220 or R06895. No gene is listed for this step.
(9) Protoporphyrinogen IX => Protoporphyrin. Protoporphyrinogen IX + 3 Oxygen <=> Protoporphyrin + 3 Hydrogen peroxide (R03222, EC 1.3.3.4). Catalysed by protoporphyrinogen/coproporphyrinogen III oxidase: SCE1572_33710.
(10) Protoporphyrin => Heme. Protoporphyrin + Fe2+ <=> Heme + 2 H+ (R00310, EC 4.98.1.1). Catalysed by protoporphyrin/coproporphyrin ferrochelatase: SCE1572_10595.

Reaction sequence 4 (genes listed for only part of it):
(1) L-Glutamyl-tRNA(Glu) => (S)-4-Amino-5-oxopentanoate. Reaction R04109 (SCE1572_10320), as in step 2 of reaction sequence 3.
(2) (S)-4-Amino-5-oxopentanoate => 5-Aminolevulinate. Reaction R02272 (SCE1572_51770), as in step 3 of reaction sequence 3.
(3) 5-Aminolevulinate => Porphobilinogen. Reaction R00036 (SCE1572_00075), as in step 4 of reaction sequence 3.
(4) Porphobilinogen => Hydroxymethylbilane. Reaction R00084 (hemC), as in step 5 of reaction sequence 3.
(5) Hydroxymethylbilane => Uroporphyrinogen III. Reaction R03165 (SCE1572_38165, SCE1572_00065), as in step 6 of reaction sequence 3.
(6) Uroporphyrinogen III => Coproporphyrinogen III. Reaction R03197 (hemE), as in step 7 of reaction sequence 3.
(7) Coproporphyrinogen III => Coproporphyrin III. Coproporphyrinogen III + 3 Oxygen <=> Coproporphyrin III + 3 Hydrogen peroxide (R04178, EC 1.3.3.15). Catalysed by protoporphyrinogen/coproporphyrinogen III oxidase: SCE1572_33710.
(8) Coproporphyrin III => Fe-coproporphyrin III. Fe-coproporphyrin III + 2 H+ <=> Coproporphyrin III + Fe2+ (R11329, EC 4.99.1.9). Catalysed by protoporphyrin/coproporphyrin ferrochelatase: SCE1572_10595.
(9) Fe-coproporphyrin III => Heme. Reaction R11522. No gene is listed for this step.

Reaction sequence 5 (genes listed for only part of it):
(1) Uroporphyrinogen III => Precorrin 2. Reaction R03194 (SCE1572_00065), as in step 1 of reaction sequence 2.
(2) Precorrin 2 => Precorrin 3A. S-Adenosyl-L-methionine + Precorrin 2 <=> S-Adenosyl-L-homocysteine + Precorrin 3A + H+ (R03948, EC 2.1.1.130). Catalysed by precorrin-2/cobalt-factor-2 C20-methyltransferase: SCE1572_02065.
(3) Precorrin 3A => Precorrin 3B. Reaction R05217. No gene is listed for this step.
(4) Precorrin 3B => Precorrin 4. S-Adenosyl-L-methionine + Precorrin 3B <=> S-Adenosyl-L-homocysteine + Precorrin 4 (R05180, EC 2.1.1.131). Catalysed by precorrin-3B C17-methyltransferase / cobalt-factor III methyltransferase: SCE1572_02055.
(5) Precorrin 4 => Precorrin 5. S-Adenosyl-L-methionine + Precorrin 4 <=> S-Adenosyl-L-homocysteine + Precorrin 5 (R05181, EC 2.1.1.133). Catalysed by precorrin-4/cobalt-precorrin-4 C11-methyltransferase: SCE1572_01955.
(6) Precorrin 5 => Precorrin 6X. Reaction R05219. No gene is listed for this step.
(7) Precorrin 6X => Precorrin 6Y. Reaction R05150. No gene is listed for this step.
(8) Precorrin 6Y => Precorrin 8X. 2 S-Adenosyl-L-methionine + Precorrin 6Y <=> 2 S-Adenosyl-L-homocysteine + Precorrin 8X + CO2 (R05149, EC 2.1.1.132). Catalysed by precorrin-6B C5,15-methyltransferase / cobalt-precorrin-6B C5,C15-methyltransferase: SCE1572_02070.
(9) Precorrin 8X <=> Hydrogenobyrinate (R05177, EC 5.4.99.61). Catalysed by precorrin-8X/cobalt-precorrin-8 methylmutase: SCE1572_02075.
(10) Hydrogenobyrinate => Hydrogenobyrinate a,c diamide. Hydrogenobyrinate + 2 L-Glutamine + 2 ATP + 2 H2O <=> Hydrogenobyrinate a,c diamide + 2 Orthophosphate + 2 L-Glutamate + 2 ADP (R05224, EC 6.3.5.9). Catalysed by cobyrinic acid a,c-diamide synthase: SCE1572_01945.
(11) Hydrogenobyrinate a,c diamide => Cob(II)yrinate a,c diamide. Reaction R05227. No gene is listed for this step.

Further reactions:
- Cob(I)yrinate a,c diamide => Adenosyl cobyrinate a,c diamide. Cob(I)yrinate a,c diamide + ATP <=> Adenosyl cobyrinate a,c diamide + Triphosphate (R05220, EC 2.5.1.17). Catalysed by cob(I)alamin adenosyltransferase: SCE1572_23120; cob(I)alamin adenosyltransferase: SCE1572_01950.
- Uroporphyrinogen I => Coproporphyrinogen I. Uroporphyrinogen I <=> Coproporphyrinogen I + 4 CO2 (R04972, EC 4.1.1.37). Catalysed by uroporphyrinogen decarboxylase: hemE.
- Fe2+ => Fe3+. Oxygen + 4 Fe2+ + 4 H+ <=> 4 Fe3+ + 2 H2O (R00078, EC 1.16.3.1). Catalysed by bacterioferritin: SCE1572_10440.
- Heme => Heme O. Heme + H2O + trans,trans-Farnesyl diphosphate <=> Heme O + Diphosphate (R07411, EC 2.5.1.141). Catalysed by heme o synthase: SCE1572_17675.
- Heme O => Heme A. Heme O + H2O + 2 Acceptor <=> Heme A + 2 Reduced acceptor (R07412, EC 1.17.99.9). Catalysed by heme a synthase: SCE1572_17425.
- Heme => Biliverdin-IX-delta + Fe2+. Heme + 3 Reduced acceptor + 3 Oxygen <=> Biliverdin-IX-delta + CO + Fe2+ + 3 Acceptor + 3 H2O (R11816, EC 1.14.99.58). Catalysed by heme oxygenase (biliverdin-IX-beta and delta-forming): SCE1572_25325.
- Heme => Biliverdin-IX-beta + Fe2+. Heme + 3 Reduced acceptor + 3 Oxygen <=> Biliverdin-IX-beta + CO + Fe2+ + 3 Acceptor + 3 H2O (R11817, EC 1.14.99.58). Catalysed by heme oxygenase (biliverdin-IX-beta and delta-forming): SCE1572_25325.
- Cob(I)alamin => Cobamide coenzyme. ATP + Cob(I)alamin <=> Triphosphate + Cobamide coenzyme (R01492, EC 2.5.1.17). Catalysed by cob(I)alamin adenosyltransferase: SCE1572_23120; cob(I)alamin adenosyltransferase: SCE1572_01950.
- Cobinamide => Adenosyl cobinamide. ATP + Cobinamide <=> Triphosphate + Adenosyl cobinamide (R07268, EC 2.5.1.17). Catalysed by cob(I)alamin adenosyltransferase: SCE1572_23120; cob(I)alamin adenosyltransferase: SCE1572_01950.

This pathway is Porphyrin metabolism - Sorangium cellulosum So0157-2.
KEGG pathway scu00860
Class: Metabolism > Metabolism of cofactors and vitamins

Modules complete in this genome:
- Cobalamin biosynthesis, cobyrinate a,c-diamide => cobalamin (M00122)
